Vitamins and Cofactor Biosynthesis in Cloacibacillus porcorum CL 84
Subsystem of EMBL GEMs Cloacibacillus porcorum CL 84, a genome-scale metabolic model of Cloacibacillus porcorum CL 84. It holds 6 reactions and 4 genes.
The model file names no subsystems; reactions are grouped by the subsystem or pathway that their identifiers have in BiGG, VMH, KEGG or MetaCyc, so a group may be only a fragment of its pathway.

1. Hydroxymethylpyrimidine kinase (CTP) (HMPK2)
   4-Amino-5-hydroxymethyl-2-methylpyrimidine + CTP => 4-Amino-2-methyl-5-phosphomethylpyrimidine + CDP + H+  (cytosol)
   Genes: WP_066749244.1

2. Hydroxymethylpyrimidine kinase (UTP) (HMPK3)
   4-Amino-5-hydroxymethyl-2-methylpyrimidine + UTP => 4-Amino-2-methyl-5-phosphomethylpyrimidine + H+ + UDP  (cytosol)
   Genes: WP_066749244.1

3. Hydroxymethylpyrimidine kinase (GTP) (HMPK4)
   4-Amino-5-hydroxymethyl-2-methylpyrimidine + GTP => 4-Amino-2-methyl-5-phosphomethylpyrimidine + GDP + H+  (cytosol)
   Genes: WP_066749244.1

4. Phosphopantothenate-cysteine ligase (PPNCL), EC 6.3.2.5
   D-4'-Phosphopantothenate + CTP + L-Cysteine => N-((R)-4-Phosphopantothenoyl)-L-cysteine + CDP + H+ + Phosphate  (cytosol)
   Genes: coaBC [WP_066745875_1]

5. Oxygen Independent coproporphyrinogen-III oxidase (CPPPGOAN2)
   2 S-Adenosyl-L-methionine + Coproporphyrinogen III + 2 NADPH + 2 Ferredoxin (oxidized form 4:2) => 2 CO2 + 2 5'-Deoxyadenosine + 2 H+ + 2 L-Methionine + 2 NADP+ + Protoporphyrinogen IX + 2 Ferredoxin (reduced form 4:2)  (cytosol)
   Genes: hemW [WP_066744093_1]

6. 2C-methyl-D-erythritol 2,4 cyclodiphosphate dehydratase (MECDPDH4)
   2-C-methyl-D-erythritol 2,4-cyclodiphosphate + H+ + Ferredoxin (reduced form 4:2) => 1-hydroxy-2-methyl-2-(E)-butenyl 4-diphosphate + H2O + Ferredoxin (oxidized form 4:2)  (cytosol)
   Genes: ispG [WP_066744688_1]